# Pentose and glucuronate interconversions - Treponema peruense
KEGG pathway tper00040
Organism: Treponema peruense (Prokaryotes > Bacteria > Spirochaetota > Treponema)
The steps and any description are KEGG's general ones. This genome's genes are matched to them by orthology.
Class: Metabolism > Carbohydrate metabolism

Reactions
UDP-glucose <=> UDP-glucuronate. UDP-glucose + H2O + 2 NAD+ <=> UDP-glucuronate + 2 NADH + 2 H+ (R00286, EC 1.1.1.22). Catalysed by UDPglucose 6-dehydrogenase: IWA51_06625.
D-Xylulose <=> D-Xylulose 5-phosphate. ATP + D-Xylulose <=> ADP + D-Xylulose 5-phosphate (R01639, EC 2.7.1.17). Catalysed by xylulokinase: xylB (IWA51_08675).
D-Ribulose 5-phosphate <=> D-Xylulose 5-phosphate (R01529, EC 5.1.3.1). Catalysed by ribulose-phosphate 3-epimerase: rpe (IWA51_08010).
L-Arabinose <=> L-Ribulose (R01761, EC 5.3.1.4). Catalysed by L-arabinose isomerase: araA (IWA51_03715).
L-Ribulose 5-phosphate <=> D-Xylulose 5-phosphate (R05850, EC 5.1.3.4). Catalysed by L-ribulose-5-phosphate 4-epimerase: araD (IWA51_11260).

Compounds on the reference map, across all species
Pyruvate; 2-Oxoglutarate; UDP-glucose; D-Glucose 1-phosphate; Glycerone phosphate; Glycerol; UDP-glucuronate; D-Xylose; D-Glucuronate; D-Ribulose 5-phosphate; 2-Dehydro-3-deoxy-D-gluconate; D-Arabinose; D-Xylulose 5-phosphate; L-Arabinose; Glycolaldehyde; D-Ribulose; D-Xylulose; L-Xylulose; D-Galacturonate; Xylitol; 2,5-Dioxopentanoate; Pectate; Ribitol; D-Lyxose; D-Xylonate; L-Ribulose; D-Mannonate; L-Arabitol; D-Tagaturonate; 3-Dehydro-L-gulonate; Pectin; CDP-ribitol; L-Gulonate; D-Altronate; D-Fructuronate; D-Ribitol 5-phosphate; L-Ribulose 5-phosphate; L-Lyxose; D-Arabitol; D-Xylonolactone; Digalacturonate; L-Glyceraldehyde; D-Xylono-1,4-lactone; beta-D-Glucuronoside; L-Xylulose 5-phosphate; 2-Dehydro-3-deoxy-D-xylonate; 5-Dehydro-4-deoxy-D-glucuronate; (4S)-4,6-Dihydroxy-2,5-dioxohexanoate; (4R,5S)-4,5,6-Trihydroxy-2,3-dioxohexanoate; D-Glucuronate 1-phosphate; L-Xylonate; L-Lyxonate; 4-(4-Deoxy-alpha-D-gluc-4-enuronosyl)-D-galacturonate; L-Xylulose 1-phosphate; 3-Dehydro-L-gulonate 6-phosphate; L-Galactonate; 2-Dehydro-3-deoxy-L-galactonate; D-Ribulose 1-phosphate; 4-Deoxy-L-threo-hex-4-enopyranuronate

Related pathways
Glycolysis / Gluconeogenesis; Citrate cycle (TCA cycle); Pentose phosphate pathway; Galactose metabolism; Ascorbate and aldarate metabolism; Amino sugar and nucleotide sugar metabolism; Riboflavin metabolism
